Organism: Chryseobacterium indologenes. Proteins placed by automatic annotation (unreviewed entries).

Sub-pathway: D-xylulose 5-phosphate from L-arabinose (bacterial route)
Step 1 of 3: L-arabinose isomerase (EC 5.3.1.4). Genes: araA (AOB46_00835, A0A0N1KT19)
  beta-L-arabinopyranose = L-ribulose [RHEA:14821]
Step 2 of 3: ribulokinase (EC 2.7.1.16). Genes: araB (AOB46_00845, A0A0N0IXX5)
  D-ribulose + ATP = D-ribulose 5-phosphate + ADP + H(+) [RHEA:17601]
  L-ribulose + ATP = L-ribulose 5-phosphate + ADP + H(+) [RHEA:22072]

Pathway: L-arabinose degradation via L-ribulose (carbohydrate degradation) in Chryseobacterium indologenes.
